# Citrate cycle (TCA cycle) - Corynebacterium occultum
KEGG pathway cok00020
Organism: Corynebacterium occultum (Prokaryotes > Bacteria > Actinomycetota > Corynebacterium)
Genes are placed on KEGG's reference pathway by orthology. The organism may not use every step.
Class: Metabolism > Carbohydrate metabolism

[Citrate cycle (TCA cycle, Krebs cycle) (module M00009, complete in this genome)]
1. Acetyl-CoA + Oxaloacetate <=> Citrate. Citrate + CoA <=> Acetyl-CoA + H2O + Oxaloacetate (R00351, EC 2.3.3.1, 2.3.3.5). Catalysed by citrate synthase: gltA2 (COCCU_03745); 2-methylcitrate synthase: prpC2 (COCCU_03015).
2. Citrate <=> Isocitrate. Citrate <=> cis-Aconitate + H2O (R01325, EC 4.2.1.3). Catalysed by aconitate hydratase A / 2-methylisocitrate dehydratase: acn (COCCU_07555). Then: Isocitrate <=> cis-Aconitate + H2O (R01900, EC 4.2.1.3). Catalysed by aconitate hydratase A / 2-methylisocitrate dehydratase: acn. Alternatively: Citrate <=> Isocitrate (R01324, EC 4.2.1.3). Catalysed by aconitate hydratase A / 2-methylisocitrate dehydratase: acn.
3. Isocitrate => 2-Oxoglutarate. Isocitrate + NADP+ <=> Oxalosuccinate + NADPH + H+ (R01899, EC 1.1.1.42). Catalysed by isocitrate dehydrogenase: icd (COCCU_02890). Then: Oxalosuccinate <=> 2-Oxoglutarate + CO2 (R00268, EC 1.1.1.42). Catalysed by isocitrate dehydrogenase: icd. Alternatively: Isocitrate + NADP+ <=> 2-Oxoglutarate + CO2 + NADPH + H+ (R00267, EC 1.1.1.42). Catalysed by isocitrate dehydrogenase: icd.
4. 2-Oxoglutarate + Enzyme N6-(lipoyl)lysine => [Dihydrolipoyllysine-residue succinyltransferase] S-succinyldihydrolipoyllysine. 2-Oxoglutarate + Thiamin diphosphate <=> 3-Carboxy-1-hydroxypropyl-ThPP + CO2 (R00621, EC 1.2.4.2). Catalysed by multifunctional 2-oxoglutarate metabolism enzyme: odhA (COCCU_05375). Then: 3-Carboxy-1-hydroxypropyl-ThPP + Enzyme N6-(lipoyl)lysine <=> [Dihydrolipoyllysine-residue succinyltransferase] S-succinyldihydrolipoyllysine + Thiamin diphosphate (R03316, EC 1.2.4.2). Catalysed by multifunctional 2-oxoglutarate metabolism enzyme: odhA. Alternatively: 2-Oxoglutarate + Enzyme N6-(lipoyl)lysine <=> [Dihydrolipoyllysine-residue succinyltransferase] S-succinyldihydrolipoyllysine + CO2 (R01700, EC 1.2.4.2). Catalysed by multifunctional 2-oxoglutarate metabolism enzyme: odhA.
5. [Dihydrolipoyllysine-residue succinyltransferase] S-succinyldihydrolipoyllysine <=> Succinyl-CoA + Enzyme N6-(dihydrolipoyl)lysine. Succinyl-CoA + Enzyme N6-(dihydrolipoyl)lysine <=> CoA + [Dihydrolipoyllysine-residue succinyltransferase] S-succinyldihydrolipoyllysine (R02570, EC 2.3.1.61). Catalysed by multifunctional 2-oxoglutarate metabolism enzyme: odhA.
6. Enzyme N6-(dihydrolipoyl)lysine <=> Enzyme N6-(lipoyl)lysine. Enzyme N6-(dihydrolipoyl)lysine + NAD+ <=> Enzyme N6-(lipoyl)lysine + NADH + H+ (R07618, EC 1.8.1.4). Catalysed by dihydrolipoyl dehydrogenase: lpd (COCCU_01805).
7. Succinyl-CoA <=> Succinate. ATP + Succinate + CoA <=> ADP + Orthophosphate + Succinyl-CoA (R00405, EC 6.2.1.5). Catalysed by succinyl-CoA synthetase alpha subunit: sucD (COCCU_09295); succinyl-CoA synthetase beta subunit: sucC (COCCU_09290). Alternatively: Succinyl-CoA + Acetate <=> Acetyl-CoA + Succinate (R10343, EC 2.8.3.18). Catalysed by succinyl-CoA:acetate CoA-transferase: cat1 (COCCU_11475).
8. Succinate <=> Fumarate. Quinone + Succinate <=> Hydroquinone + Fumarate (R02164, EC 1.3.5.1). Catalysed by succinate dehydrogenase flavoprotein subunit: frdA (COCCU_01820); succinate dehydrogenase iron-sulfur subunit: frdB (COCCU_01825); succinate dehydrogenase cytochrome b subunit: COCCU_01815.
9. Fumarate <=> (S)-Malate. (S)-Malate <=> Fumarate + H2O (R01082, EC 4.2.1.2). Catalysed by fumarate hydratase, class II: fumC (COCCU_04695).
10. (S)-Malate => Oxaloacetate. (S)-Malate + NAD+ <=> Oxaloacetate + NADH + H+ (R00342, EC 1.1.1.37). Catalysed by malate dehydrogenase: mdh (COCCU_10660). Alternatively: (S)-Malate + Quinone <=> Oxaloacetate + Hydroquinone (R00361, EC 1.1.5.4). Catalysed by malate dehydrogenase (quinone): mqo (COCCU_08765).

[Pyruvate oxidation, pyruvate => acetyl-CoA (module M00307, complete in this genome)]
1. Pyruvate + Thiamin diphosphate => 2-(alpha-Hydroxyethyl)thiamine diphosphate. Pyruvate + Thiamin diphosphate <=> 2-(alpha-Hydroxyethyl)thiamine diphosphate + CO2 (R00014, EC 1.2.4.1). Catalysed by pyruvate dehydrogenase E1 component: aceE (COCCU_09875).
2. 2-(alpha-Hydroxyethyl)thiamine diphosphate + Enzyme N6-(lipoyl)lysine <=> [Dihydrolipoyllysine-residue acetyltransferase] S-acetyldihydrolipoyllysine + Thiamin diphosphate (R03270, EC 1.2.4.1). Catalysed by pyruvate dehydrogenase E1 component: aceE.
3. [Dihydrolipoyllysine-residue acetyltransferase] S-acetyldihydrolipoyllysine <=> Acetyl-CoA + Enzyme N6-(dihydrolipoyl)lysine. Acetyl-CoA + Enzyme N6-(dihydrolipoyl)lysine <=> CoA + [Dihydrolipoyllysine-residue acetyltransferase] S-acetyldihydrolipoyllysine (R02569, EC 2.3.1.12). Catalysed by pyruvate dehydrogenase E2 component (dihydrolipoyllysine-residue acetyltransferase): aceF (COCCU_09605).
Alternative to steps 1-3: Pyruvate => Acetyl-CoA. Pyruvate + CoA + NAD+ <=> Acetyl-CoA + CO2 + NADH + H+ (R00209, EC 1.2.1.104). Catalysed by pyruvate dehydrogenase E1 component: aceE; dihydrolipoyl dehydrogenase: lpd; pyruvate dehydrogenase E2 component (dihydrolipoyllysine-residue acetyltransferase): aceF.
4. Enzyme N6-(dihydrolipoyl)lysine <=> Enzyme N6-(lipoyl)lysine. Reaction R07618 (lpd), as in step 6 of module M00009.

[Further reactions]
Oxaloacetate => Phosphoenolpyruvate. GTP + Oxaloacetate <=> GDP + Phosphoenolpyruvate + CO2 (R00431, EC 4.1.1.32). Catalysed by phosphoenolpyruvate carboxykinase (GTP): pckG (COCCU_13045).
Oxaloacetate => Phosphoenolpyruvate. ITP + Oxaloacetate <=> IDP + Phosphoenolpyruvate + CO2 (R00726, EC 4.1.1.32). Catalysed by phosphoenolpyruvate carboxykinase (GTP): pckG.
Pyruvate => Oxaloacetate. ATP + Pyruvate + HCO3- <=> ADP + Orthophosphate + Oxaloacetate (R00344, EC 6.4.1.1). Catalysed by pyruvate carboxylase: cfiB (COCCU_03020).

[Modules complete in this genome]
Citrate cycle, first carbon oxidation, oxaloacetate => 2-oxoglutarate (M00010)
Citrate cycle, second carbon oxidation, 2-oxoglutarate => oxaloacetate (M00011)
Gluconeogenesis, oxaloacetate => fructose-6P (M00003)
Citrate cycle (TCA cycle, Krebs cycle) (M00009)
Pyruvate oxidation, pyruvate => acetyl-CoA (M00307)
Methylcitrate cycle (M00982)
